Glycerol degradation via glycerol kinase pathway in Anopheles aquasalis

Class: Polyol metabolism. Proteins placed by automatic annotation (unreviewed entries).

Sub-pathway: sn-glycerol 3-phosphate from glycerol
Step 1 of 1: glycerol kinase (EC 2.7.1.30). Genes: T1DNL9
  glycerol + ATP = sn-glycerol 3-phosphate + ADP + H(+) [RHEA:21644]
